Organism: Rattus norvegicus (translated from human by orthology)

Regulation collected from pathway and interaction resources:
1. Esr1 induces transcription of [this gene product] [ExTRI, GEREDB, RegNetwork, TRED, TRRUST, DoRothEA confidence A; PMID 14592957, 15123623, 24914937]
2. Gata1 (Erythroid transcription factor) induces transcription of [this gene product] [ExTRI, NTNU.Curated; PMID 15123623]
3. Binding partners, no direction known: A0A8I5ZZN6 [HPRD, SPIKE; PMID 16169070]; A6KDR5 [HPRD, InnateDB, SPIKE; PMID 16169070]; A6KT36 [HINT, HPRD, InnateDB, SPIKE; PMID 15452121, 16169070]; Ccdc90b [HPRD, SPIKE; PMID 16169070]; Fez1 [HPRD, SPIKE; PMID 16169070]; Ptn [HPRD, SPIKE; PMID 16169070, 16713569]

Target: A6HQX0
Identifier: A6HQX0